A KEGG organism pathway
Organism: Curtobacterium poinsettiae (Prokaryotes > Bacteria > Actinomycetota > Curtobacterium)
Derived from the reference map by orthology, which does not show that the pathway is active here.
Only part of this genome's gene assignments is listed here.

## Reaction sequence 1 (genes listed for only part of it)
(1) beta-D-Glucose 6-phosphate => D-Glucono-1,5-lactone 6-phosphate. Reaction R02736 or R10907.
(2) D-Glucono-1,5-lactone 6-phosphate => 6-Phospho-D-gluconate. D-Glucono-1,5-lactone 6-phosphate + H2O <=> 6-Phospho-D-gluconate (R02035, EC 3.1.1.31). Catalysed by 6-phosphogluconolactonase: pgl (N8D78_11870).
(3) 6-Phospho-D-gluconate => D-Ribulose 5-phosphate. 6-Phospho-D-gluconate + NADP+ <=> D-Ribulose 5-phosphate + CO2 + NADPH + H+ (R01528, EC 1.1.1.44). Catalysed by 6-phosphogluconate dehydrogenase: gnd (N8D78_02450), gndA (N8D78_06205). Alternatively: 6-Phospho-D-gluconate + NAD+ <=> D-Ribulose 5-phosphate + CO2 + NADH + H+ (R10221, EC 1.1.1.343). Catalysed by 6-phosphogluconate dehydrogenase: gnd, gndA.

## Further reactions
* D-arabino-Hex-3-ulose 6-phosphate <=> D-Fructose 6-phosphate (R05339, EC 5.3.1.27). Catalysed by 6-phospho-3-hexuloisomerase: hxlB (N8D78_01780).
* D-Fructose 1,6-bisphosphate => D-Fructose 6-phosphate. D-Fructose 1,6-bisphosphate + H2O <=> D-Fructose 6-phosphate + Orthophosphate (R00762, EC 3.1.3.11). Catalysed by fructose-1,6-bisphosphatase II: glpX (N8D78_06475).
* alpha-D-Ribose 1-phosphate <=> D-Ribose 5-phosphate (R01057, EC 5.4.2.2). Catalysed by phosphoglucomutase: pgm (N8D78_05775).

Name of this pathway: Pentose phosphate pathway - Curtobacterium poinsettiae
KEGG pathway cpon00030
Class: Metabolism > Carbohydrate metabolism

## Modules complete in this genome
* Formaldehyde assimilation, ribulose monophosphate pathway (M00345)
